Gut microbiome atlas model msp_0018: genome-scale metabolic model of Eisenbergiella massiliensis (metagenomic species pangenome msp_0018)
An automatically built model of a metagenomic species pangenome from the Human Gut Microbiome Atlas. It has no gene rules.

The model has 2064 reactions, 1987 metabolites and 0 genes. Metabolites by compartment: cytosol 1824, boundary 158, extracellular 4, extracellularC 1.
The model file names no subsystems; reactions are grouped by the subsystem or pathway that their identifiers have in BiGG, VMH, KEGG or MetaCyc, so a group may be only a fragment of its pathway.

Subsystems (reactions, genes):
- Reactions with no subsystem: 560, 0
- Transport: 172, 0
- Exchange and demand reactions: 148, 0
- Purine metabolism: 76, 0
- Pyrimidine metabolism: 51, 0
- Fatty acid biosynthesis: 44, 0
- Porphyrin and chlorophyll metabolism: 41, 0
- Arginine and proline metabolism: 32, 0
- Pentose and glucuronate interconversions: 31, 0
- Cysteine and methionine metabolism: 29, 0
- Galactose metabolism: 29, 0
- Amino sugar and nucleotide sugar metabolism: 27, 0
- Starch and sucrose metabolism: 26, 0
- Glycine, serine and threonine metabolism: 25, 0
- Glycolysis / Gluconeogenesis: 24, 0
- Pentose phosphate pathway: 21, 0
- Nicotinate and nicotinamide metabolism: 20, 0
- Glycerophospholipid metabolism: 20, 0
- Metabolism of xenobiotics by cytochrome P450: 20, 0
- Phenylalanine, tyrosine and tryptophan biosynthesis: 19, 0
- Lysine biosynthesis: 18, 0
- Terpenoid backbone biosynthesis: 18, 0
- Aminoacyl-tRNA biosynthesis: 18, 0
- Alanine, aspartate and glutamate metabolism: 17, 0
- Glutathione metabolism: 17, 0
- Fructose and mannose metabolism: 17, 0
- One carbon pool by folate: 16, 0
- Biosynthesis of 12-, 14- and 16-membered macrolides: 16, 0
- Glycerolipid metabolism: 15, 0
- Steroid hormone biosynthesis: 15, 0
- Histidine metabolism: 14, 0
- Pantothenate and CoA biosynthesis: 13, 0
- Glyoxylate and dicarboxylate metabolism: 13, 0
- Phenylalanine metabolism: 13, 0
- Folate biosynthesis: 13, 0
- Ubiquinone and other terpenoid-quinone biosynthesis: 13, 0
- Valine, leucine and isoleucine degradation: 13, 0
- Fatty Acid Degradation: 12, 0
- Valine, leucine and isoleucine biosynthesis: 12, 0
- Benzoate degradation: 11, 0
- Pyruvate metabolism: 11, 0
- Butanoate metabolism: 11, 0
- Thiamine metabolism: 10, 0
- Peptidoglycan biosynthesis: 10, 0
- Drug metabolism - other enzymes: 10, 0
- Citrate cycle (TCA cycle): 9, 0
- Propanoate metabolism: 9, 0
- Tryptophan metabolism: 9, 0
- Vitamin B6 metabolism: 8, 0
- Fatty acid elongation: 8, 0
- Sphingolipid metabolism: 8, 0
- Primary bile acid biosynthesis: 8, 0
- Chloroalkane and chloroalkene degradation: 8, 0
- Ascorbate and aldarate metabolism: 7, 0
- Nitrogen metabolism: 7, 0
- Methane metabolism: 7, 0
- Streptomycin biosynthesis: 7, 0
- beta-Alanine metabolism: 7, 0
- Tyrosine metabolism: 7, 0
- Lipopolysaccharide biosynthesis: 7, 0
- Riboflavin metabolism: 6, 0
- Lysine degradation: 6, 0
- Sulfur metabolism: 6, 0
- Aminobenzoate degradation: 6, 0
- Selenocompound metabolism: 6, 0
- Chlorocyclohexane and chlorobenzene degradation: 6, 0
- alpha-Linolenic acid metabolism: 6, 0
- Cyanoamino acid metabolism: 5, 0
- D-Arginine and D-ornithine metabolism: 5, 0
- Carbon fixation in photosynthetic organisms: 4, 0
- Biotin metabolism: 4, 0
- Ether lipid metabolism: 4, 0
- Styrene degradation: 4, 0
- Limonene and pinene degradation: 4, 0
- Drug metabolism - cytochrome P450: 4, 0
- D-Glutamine and D-glutamate metabolism: 3, 0
- D-Alanine metabolism: 3, 0
- Inositol phosphate metabolism: 3, 0
- Xylene degradation: 3, 0
- Steroid biosynthesis: 3, 0
- Polyketide sugar unit biosynthesis: 3, 0
- Lipoic acid metabolism: 3, 0
- Nitrotoluene degradation: 3, 0
- phytyl diphosphate biosynthesis: 3, 0
- Taurine and hypotaurine metabolism: 2, 0
- Synthesis and degradation of ketone bodies: 2, 0
- L-idonate degradation: 2, 0
- Retinol metabolism: 2, 0
- Phosphonate and phosphinate metabolism: 2, 0
- Caprolactam degradation: 2, 0
- enterobacterial common antigen biosynthesis: 2, 0
- Phenylpropanoid biosynthesis: 2, 0
- Butirosin and neomycin biosynthesis: 2, 0
- Biosynthesis of vancomycin group antibiotics: 2, 0
- Naphthalene degradation: 2, 0
- Arachidonic acid metabolism: 2, 0
- adenosylcobalamin biosynthesis II (aerobic): 2, 0
- glycine betaine biosynthesis IV (from glycine): 2, 0
- Penicillin and cephalosporin biosynthesis: 2, 0
- Glycosphingolipid biosynthesis - ganglio series: 2, 0
- Geraniol degradation: 2, 0
- (aminomethyl)phosphonate degradation: 1, 0
- nylon-6 oligomer degradation: 1, 0
- pyruvate fermentation to acetate and lactate I: 1, 0
- superoxide radicals degradation: 1, 0
- glucose and glucose-1-phosphate degradation: 1, 0
- Carbon fixation pathways in prokaryotes: 1, 0
- superpathway of chorismate metabolism: 1, 0
- S-methyl-5-thio-alpha-D-ribose 1-phosphate degradation II: 1, 0
- pentose phosphate pathway (oxidative branch) I: 1, 0
- sorbitol biosynthesis II: 1, 0
- glycerol degradation V: 1, 0
- choline-O-sulfate degradation: 1, 0
- Biosynthesis of siderophore group nonribosomal peptides: 1, 0
- succinoglycan biosynthesis: 1, 0
- D-arabinose degradation II: 1, 0
- 4-hydroxyphenylacetate degradation: 1, 0
- sedoheptulose bisphosphate bypass: 1, 0
- L-lysine biosynthesis I: 1, 0
- glycocholate metabolism (bacteria): 1, 0
- phenylmercury acetate degradation: 1, 0
- C5-Branched dibasic acid metabolism: 1, 0
- superpathway of seleno-compound metabolism: 1, 0
- lactose degradation II: 1, 0
- Ethylbenzene degradation: 1, 0
- poly(ribitol phosphate) wall teichoic acid biosynthesis I (B. subtilis): 1, 0
- acetyl-CoA fermentation to butanoate II: 1, 0
- unsaturated, even numbered fatty acid beta-oxidation: 1, 0
- Isoflavonoid biosynthesis: 1, 0
- Biosynthesis of ansamycins: 1, 0
- colanic acid building blocks biosynthesis: 1, 0
- oxalate degradation II: 1, 0
- long-chain fatty acid activation: 1, 0
- N-Glycan biosynthesis: 1, 0
- Carotenoid biosynthesis: 1, 0
- UREA CYCLE: 1, 0
- vancomycin resistance I: 1, 0
- Biosynthesis of unsaturated fatty acids: 1, 0
- superpathway of cytosolic glycolysis (plants), pyruvate dehydrogenase and TCA cycle: 1, 0
- superpathway of fatty acid biosynthesis II (plant): 1, 0
- palmitate biosynthesis I (animals and fungi): 1, 0
- superpathway of branched chain amino acid biosynthesis: 1, 0
- spermine and spermidine degradation I: 1, 0
- superpathway of phospholipid biosynthesis I (bacteria): 1, 0
- fructoselysine and psicoselysine degradation: 1, 0
- Flavone and flavonol biosynthesis: 1, 0
- 1,5-anhydrofructose degradation: 1, 0
- Fluorobenzoate degradation: 1, 0
- sulfide oxidation III (persulfide dioxygenase): 1, 0
- ATP biosynthesis: 1, 0
- L-leucine degradation I: 1, 0

Biomass reaction Biomass_Bacteria: 54.613 H2O + 59.98 ATP + 0.001787 NAD + 4.5e-05 NADH + 0.000335 NADPH + 0.000112 NADP + 0.000168 CoA + 0.01128 NH3 + 0.000223 FAD + 0.000223 Pyridoxal phosphate + 0.000223 S-Adenosyl-L-methionine + 0.000279 Acetyl-CoA + 0.2557 L-Glutamate + 0.000223 Heme + 0.003008 Mn2+ + 0.5953 Glycine + 0.003008 Zn2+ + 0.4991 L-Alanine + 0.2091 GTP + 0.3334 L-Lysine + 0.2342 L-Aspartate + 0.000223 GSH + 0.00376 Sulfate + 0.2874 L-Arginine + 0.1298 CTP + 0.2557 L-Glutamine + 0.2097 L-Serine + 0.000223 TPP + 0.003008 Cu2+ + 0.1493 L-Methionine + 0.1401 UTP + 0.004512 Ca2+ + 0.05523 L-Tryptophan + 0.18 L-Phenylalanine + 0.134 L-Tyrosine + 3.1e-05 Malonyl-CoA + 9.8e-05 Succinyl-CoA + 0.08899 L-Cysteine + 0.000223 Tetrahydrofolate + 0.004512 Cl- + 0.4378 L-Leucine + 0.02481 dATP + 0.03327 Putrescine + 0.0921 L-Histidine + 0.000223 5-10-Methylenetetrahydrofolate + 0.2148 L-Proline + 0.2342 L-Asparagine + 0.003008 Co2+ + 0.4119 L-Valine + 0.2465 L-Threonine + 0.000223 10-Formyltetrahydrofolate + 0.000223 Chorismate + 0.000223 Riboflavin + 0.02561 dGTP + 0.007519 Mg + 0.006744 Spermidine + 0.2823 L-Isoleucine + 0.000223 5-Methyltetrahydrofolate + 0.02561 dCTP + 0.02481 TTP + 0.000223 Siroheme + 5.5e-05 Bactoprenyl diphosphate + 0.006767 Fe2+ + 0.006767 fe3 + 0.001345 two linked disacharide tripeptide murein units (uncrosslinked, middle of chain) + 0.000605 two disacharide linked murein units, tripeptide crosslinked tetrapeptide (A2pm->D-ala) (middle of chain) + 0.005381 two linked disacharide tetrapeptide murein units (uncrosslinked, middle of chain) + 0.005448 two disacharide linked murein units, tetrapeptide corsslinked tetrapeptide (A2pm->D-ala) (middle of chain) + 0.000673 three disacharide linked murein units (tetrapeptide crosslinked tetrapeptide (A2pm->D-ala) & tetrapeptide corsslinked tetrapeptide (A2pm->D-ala)) (middle of chain) => 59.81 ADP + 58.8062 Phosphate + 0.7498 PPi + 59.81 H+ + Biomass